Propanoate metabolism in Providencia stuartii MRSN 2154
Subsystem of AGORA2 Providencia stuartii MRSN 2154, a genome-scale metabolic model of Providencia stuartii MRSN 2154, version 2.01. It holds 14 reactions and 26 genes.
Reactions are grouped by the subsystem they have in other AGORA2 strains.

- 3-hydroxypropionate + NAD+ ⇌ H+ + 3-oxopropanoate + NADH in the cytoplasm. 3-Hydroxypropionate Dehydrogenase (EC 1.1.1.59), encoded by S70_RS00275.
- CoA + 3-oxopropanoate + NADP+ ⇌ H+ + Malonyl-CoA + NADPH in the cytoplasm. 3-Oxopropanoate:NADP+ oxidoreductase (decarboxylating, CoA-acetylating), encoded by asd [WP_004924086.1] or S70_RS10260 or WP_014656277.1.
- Malonyl-CoA + Pyruvate ⇌ Acetyl-CoA + Oxaloacetate in the cytoplasm. Malonyl CoA pyruvate carboxytransferase, encoded by pyrB [WP_014657345.1] or S70_RS12175.
- Acetyl-CoA + acrylate ⇌ Acetate + acryloyl-CoA(4-) in the cytoplasm. Acetate--acrylate CoA-transferase, encoded by frc [WP_014657168.1] or frc [WP_014657171.1].
- H2O + Oxaloacetate + Propanoyl-CoA → 2-methylcitrate(3-) + CoA + H+ in the cytoplasm. 2-Methylcitrate Synthase (EC 2.3.3.5), encoded by prpC [WP_014656372.1] or S70_RS03340 or S70_RS08305.
- 2-methylcitrate(3-) → (Z)-but-2-ene-1,2,3-tricarboxylate + H2O in the cytoplasm. 2-methylcitrate dehydratase (EC 4.2.1.79), encoded by VQ573_RS06690 [WP_004921626.1] or S70_RS03345.
- (S)-methylmalonyl-CoA(5-) + Pyruvate ⇌ Oxaloacetate + Propanoyl-CoA in the cytoplasm. S 2 Methyl 3 oxopropanoyl CoA pyruvate carboxyltransferase, encoded by pyrB [WP_014657345.1] or S70_RS12175.
- phosphate + Propanoyl-CoA → CoA + Propanoyl phosphate in the cytoplasm. Phosphate acetyltransferase (EC 2.3.1.8), encoded by pta [WP_014656270.1] or S70_RS02390.
- ADP + Propanoyl phosphate ⇌ ATP + Propionate in the cytoplasm. Propionate kinase (EC 2.7.2.1), encoded by S70_RS02385 or ackA [WP_004921151.1].
- ATP + CoA + Propionate → ADP + phosphate + Propanoyl-CoA in the cytoplasm. Acetate Coenzyme A Ligase (ADP-Forming) (EC 6.2.1.13), encoded by (acs [WP_004916080.1] or S70_RS09960) and unknown gene.
- Acetoacetate + ATP + CoA → Acetoacetyl-CoA + AMP + Diphosphate in the cytoplasm. Acetoacetyl Coenzyme A:Acetate Coa-Transferase (EC 6.2.1.16), encoded by unknown gene and (S70_RS03835 or fadD [WP_004919508.1] or S70_RS19900).
- (2S,3R)-3-hydroxybutane-1,2,3-tricarboxylate ⇌ Pyruvate + Succinate in the cytoplasm. methylisocitrate lyase (EC 4.1.3.30), encoded by S70_RS03335 or WP_014656371.1.
- H2O + (S)-methylmalonyl-CoA(5-) ⇌ Methylmalonate + CoA + H+ in the cytoplasm. (S)-Methylmalonyl-CoA hydrolase, encoded by S70_RS17365.
- 2-Oxobutanoate + CoA → Formate + Propanoyl-CoA in the cytoplasm. 2-Oxobutanoate formate lyase (EC 2.3.1.54), encoded by S70_RS16250 or S70_RS03150.